Glutathione metabolism in Rhizobium grahamii CCGE 502

Class: Sulfur metabolism. Proteins placed by automatic annotation (unreviewed entries).

Member: gamma-glutamyltransferase (EC 2.3.2.2); glutathione gamma-glutamate hydrolase (EC 3.4.19.13). Genes: RGCCGE502_26063 (S3H947)
  an N-terminal (5-L-glutamyl)-[peptide] + an alpha-amino acid = 5-L-glutamyl amino acid + an N-terminal L-alpha-aminoacyl-[peptide] [RHEA:23904]
  an S-substituted glutathione + H2O = an S-substituted L-cysteinylglycine + L-glutamate [RHEA:59468]
  glutathione + H2O = L-cysteinylglycine + L-glutamate [RHEA:28807]
